Pathway: Cysteine and methionine metabolism - Agrococcus phoenicis
KEGG pathway aphn00270
Organism: Agrococcus phoenicis (Prokaryotes > Bacteria > Actinomycetota > Agrococcus)
Projected from a reference pathway through KEGG orthologs, so not all of it need apply to this organism.
Only part of this genome's gene assignments is listed here.
Class: Metabolism > Amino acid metabolism

## Reactions
- L-Methionine => S-Adenosyl-L-methionine. Orthophosphate + Diphosphate + S-Adenosyl-L-methionine <=> ATP + L-Methionine + H2O (R00177, EC 2.5.1.6). Catalysed by S-adenosylmethionine synthetase: metK (AA0Z99_04675).
